Organism: Ceratophyllum demersum
Source: MapMan bin assignment (PLAZA 5.0)

Genes assigned to this bin (2):
- CDE06G2509
- CDE02G4653

MapMan bin: Protein homeostasis > ubiquitin-proteasome system > ubiquitin-fold protein conjugation > ubiquitin conjugation (ubiquitylation) > ubiquitin-ligase E3 activities > RING-domain E3 ligase activities > RING-H2-class ligase activities > ubiquitin protein ligase (BRIZ)
Identifier: 19.2.2.1.4.3.3.4
Parent bin: Protein homeostasis > ubiquitin-proteasome system > ubiquitin-fold protein conjugation > ubiquitin conjugation (ubiquitylation) > ubiquitin-ligase E3 activities > RING-domain E3 ligase activities > RING-H2-class ligase activities
